Pathway: Pentose phosphate pathway - Ceratina calcarata (carpenter bee)
KEGG pathway ccal00030
Organism: Ceratina calcarata (carpenter bee) (Eukaryotes > Animals > Insects > Hymenoptera)
Projected from a reference pathway through KEGG orthologs, so not all of it need apply to this organism.
Class: Metabolism > Carbohydrate metabolism

[Pentose phosphate pathway (Pentose phosphate cycle) (module M00004, complete in this genome)]
1. beta-D-Glucose 6-phosphate => D-Glucono-1,5-lactone 6-phosphate. beta-D-Glucose 6-phosphate + NADP+ <=> D-Glucono-1,5-lactone 6-phosphate + NADPH + H+ (R02736, EC 1.1.1.363, 1.1.1.49). Catalysed by glucose-6-phosphate 1-dehydrogenase: Zw (108632721). Alternatively: beta-D-Glucose 6-phosphate + NAD+ <=> D-Glucono-1,5-lactone 6-phosphate + NADH + H+ (R10907, EC 1.1.1.363). Catalysed by glucose-6-phosphate 1-dehydrogenase: Zw.
2. D-Glucono-1,5-lactone 6-phosphate => 6-Phospho-D-gluconate. D-Glucono-1,5-lactone 6-phosphate + H2O <=> 6-Phospho-D-gluconate (R02035, EC 3.1.1.31). Catalysed by 6-phosphogluconolactonase: Pgls (108632390).
3. 6-Phospho-D-gluconate => D-Ribulose 5-phosphate. 6-Phospho-D-gluconate + NADP+ <=> D-Ribulose 5-phosphate + CO2 + NADPH + H+ (R01528, EC 1.1.1.44). Catalysed by 6-phosphogluconate dehydrogenase: Pgd (108622158). Alternatively: 6-Phospho-D-gluconate + NAD+ <=> D-Ribulose 5-phosphate + CO2 + NADH + H+ (R10221, EC 1.1.1.343). Catalysed by 6-phosphogluconate dehydrogenase: Pgd.
4. D-Ribulose 5-phosphate <=> D-Xylulose 5-phosphate (R01529, EC 5.1.3.1). Catalysed by ribulose-phosphate 3-epimerase: Rpe (108627288).
5. From the product of step 3: D-Ribulose 5-phosphate <=> D-Ribose 5-phosphate. D-Ribose 5-phosphate <=> D-Ribulose 5-phosphate (R01056, EC 5.3.1.6). Catalysed by ribose 5-phosphate isomerase A: Rpi (108630569).
6. D-Ribose 5-phosphate + D-Xylulose 5-phosphate <=> Sedoheptulose 7-phosphate + D-Glyceraldehyde 3-phosphate. Sedoheptulose 7-phosphate + D-Glyceraldehyde 3-phosphate <=> D-Ribose 5-phosphate + D-Xylulose 5-phosphate (R01641, EC 2.2.1.1). Catalysed by transketolase: 108624465.
7. Sedoheptulose 7-phosphate + D-Glyceraldehyde 3-phosphate <=> D-Erythrose 4-phosphate + D-Fructose 6-phosphate (R08575, EC 2.2.1.2). Catalysed by transaldolase: Taldo (108622433).
8. D-Erythrose 4-phosphate + D-Xylulose 5-phosphate <=> D-Fructose 6-phosphate + D-Glyceraldehyde 3-phosphate. D-Fructose 6-phosphate + D-Glyceraldehyde 3-phosphate <=> D-Erythrose 4-phosphate + D-Xylulose 5-phosphate (R01067, EC 2.2.1.1). Catalysed by transketolase: 108624465.
9. D-Fructose 6-phosphate <=> alpha-D-Glucose 6-phosphate. alpha-D-Glucose 6-phosphate <=> D-Fructose 6-phosphate (R13199, EC 5.3.1.9). Catalysed by glucose-6-phosphate isomerase: 108623794.
10. alpha-D-Glucose 6-phosphate <=> beta-D-Glucose 6-phosphate (R02739, EC 5.3.1.9). Catalysed by glucose-6-phosphate isomerase: 108623794.

[Further reactions]
  D-Fructose 6-phosphate => D-Fructose 1,6-bisphosphate. ATP + D-Fructose 6-phosphate <=> ADP + D-Fructose 1,6-bisphosphate (R00756, EC 2.7.1.11). Catalysed by 6-phosphofructokinase 1: Pfk (108632079).
  D-Fructose 1,6-bisphosphate <=> D-Glyceraldehyde 3-phosphate. D-Fructose 1,6-bisphosphate <=> Glycerone phosphate + D-Glyceraldehyde 3-phosphate (R01068, EC 4.1.2.13). Catalysed by fructose-bisphosphate aldolase, class I: 108628183, Ald1 (108631501), 108631502.
  D-Ribose 5-phosphate <=> 5-Phospho-alpha-D-ribose 1-diphosphate. ATP + D-Ribose 5-phosphate <=> AMP + 5-Phospho-alpha-D-ribose 1-diphosphate (R01049, EC 2.7.6.1). Catalysed by ribose-phosphate pyrophosphokinase: Prps (108625170).
  D-Fructose 1,6-bisphosphate => D-Fructose 6-phosphate. D-Fructose 1,6-bisphosphate + H2O <=> D-Fructose 6-phosphate + Orthophosphate (R00762, EC 3.1.3.11). Catalysed by fructose-1,6-bisphosphatase I: fbp (108628329).
  alpha-D-Glucose 6-phosphate <=> beta-D-Fructose 6-phosphate (R02740, EC 5.3.1.9). Catalysed by glucose-6-phosphate isomerase: 108623794.
  D-Glycerate => 2-Phospho-D-glycerate. D-Glycerate + ATP <=> 2-Phospho-D-glycerate + ADP (R08572, EC 2.7.1.165). Catalysed by glycerate 2-kinase: 108623899, 108629425.
  D-Glucose => D-Glucono-1,5-lactone. D-Glucose + Quinone <=> D-Glucono-1,5-lactone + Hydroquinone (R00305, EC 1.1.5.9). Catalysed by glucose 1-dehydrogenase (FAD, quinone): 108627041, 108627042, 108631246, 108631524, 108631954.
  D-Glucono-1,5-lactone => D-Gluconic acid. D-Glucono-1,5-lactone + H2O <=> D-Gluconic acid (R01519, EC 3.1.1.17). Catalysed by gluconolactonase: 108622587, 108632714.
  D-Ribose <=> D-Ribose 5-phosphate. ATP + D-Ribose <=> ADP + D-Ribose 5-phosphate (R01051, EC 2.7.1.15). Catalysed by ribokinase: 108626138.
  alpha-D-Ribose 1-phosphate <=> D-Ribose 5-phosphate (R01057, EC 5.4.2.2, 5.4.2.7). Catalysed by phosphoglucomutase: Pgm1 (108630605); phosphoglucomutase / phosphopentomutase: Pgm2a (108624774).
  2-Deoxy-D-ribose 1-phosphate <=> 2-Deoxy-D-ribose 5-phosphate (R02749, EC 5.4.2.7). Catalysed by phosphoglucomutase / phosphopentomutase: Pgm2a.
  2-Deoxy-D-ribose 5-phosphate <=> D-Glyceraldehyde 3-phosphate. 2-Deoxy-D-ribose 5-phosphate <=> D-Glyceraldehyde 3-phosphate + Acetaldehyde (R01066, EC 4.1.2.4). Catalysed by deoxyribose-phosphate aldolase: Dera (108622351).
  Deoxyribose <=> 2-Deoxy-D-ribose 5-phosphate. 2-Deoxy-D-ribose 5-phosphate + ADP <=> Deoxyribose + ATP (R02750, EC 2.7.1.15). Catalysed by ribokinase: 108626138.

[Modules complete in this genome]
  Pentose phosphate pathway (Pentose phosphate cycle) (M00004)
  PRPP biosynthesis, ribose-5P => PRPP (M00005)
  Pentose phosphate pathway, oxidative phase, glucose-6P => ribulose-5P (M00006)
  Pentose phosphate pathway, non-oxidative phase, fructose-6P => ribose-5P (M00007)
